A KEGG organism pathway
Organism: Clavibacter quasicaliforniensis A4868
Derived from the reference map by orthology, which does not show that the pathway is active here.
Only part of this genome's gene assignments is listed here.

Reaction sequence 1 (genes listed for only part of it)
1. Glycine + Lipoylprotein => [Protein]-S8-aminomethyldihydrolipoyllysine + CO2. Reaction R03425.
2. [Protein]-S8-aminomethyldihydrolipoyllysine + Tetrahydrofolate <=> Dihydrolipoylprotein + 5,10-Methylenetetrahydrofolate + Ammonia (R04125, EC 2.1.2.10). Catalysed by glycine cleavage system T protein (aminomethyltransferase): gcvT (NL142_11505).
3. Dihydrolipoylprotein => Lipoylprotein. Dihydrolipoylprotein + NAD+ <=> Lipoylprotein + NADH + H+ (R03815, EC 1.8.1.4). Catalysed by dihydrolipoyl dehydrogenase: lpdA (NL142_08655).
4. From the substrate of step 2: Glycine + Tetrahydrofolate => Ammonia + 5,10-Methylenetetrahydrofolate. Glycine + Tetrahydrofolate + NAD+ <=> 5,10-Methylenetetrahydrofolate + Ammonia + CO2 + NADH + H+ (R01221, EC 1.4.1.27). Catalysed by dihydrolipoyl dehydrogenase: lpdA; glycine cleavage system T protein (aminomethyltransferase): gcvT.

Further reactions
* L-Serine => Pyruvate. L-Serine <=> Pyruvate + Ammonia (R00220, EC 4.3.1.19). Catalysed by threonine dehydratase: ilvA (NL142_11720).
* L-Threonine => 2-Oxobutanoate. L-Threonine <=> 2-Oxobutanoate + Ammonia (R00996, EC 4.3.1.19). Catalysed by threonine dehydratase: ilvA.

Name of this pathway: Glycine, serine and threonine metabolism - Clavibacter quasicaliforniensis A4868
KEGG pathway cqs00260
Class: Metabolism > Amino acid metabolism

Serine is derived from 3-phospho-D-glycerate, an intermediate of glycolysis, and glycine is derived from serine. Threonine is an essential amino acid, which animals cannot synthesize. In bacteria and plants, threonine is derived from aspartate.
